Organism: Ovis aries

Receptors in cell-cell communication lists:
- IL17RA: listed by ConnectomeDB2025; inferred from the human pair; PMID 21993848
- IL17RE: listed by ConnectomeDB2025; inferred from the human pair; PMID 21993848

Ligand: IL17C